One subsystem of 414765.3 (emmamglass/ProbioticsAndWomensHealth), a genome-scale metabolic model of Vibrio cidicii: 3 reactions and 3 genes.
The model file names no subsystems; reactions are grouped by the subsystem or pathway that their identifiers have in BiGG, VMH, KEGG or MetaCyc, so a group may be only a fragment of its pathway.
Gene identifiers with a prefix, such as vvu:VV2_0456, appear to be sequence matches in KEGG and can belong to other species.

1. Acetoacetate:CoA ligase (AMP-forming), EC 6.2.1.16
   Acetoacetate + ATP + CoA => PPi + AMP + H+ + Acetoacetyl-CoA  (cytosol)
   Genes: vvu:VV2_0456

2. butanal dehydrogenase, EC 1.2.1.10, 1.2.1.57, 1.2.1.87
   Butanal + NAD + CoA <=> NADH + H+ + Butyryl-CoA  (cytosol)
   Genes: vvu:VV1_3111

3. Butanoyl-Coa:Phosphate Butanoyltransferase, EC 2.3.1.19
   Phosphate + Butyryl-CoA <=> Butanoylphosphate + CoA  (cytosol)
   Genes: gem:GM21_1110

Genes: vvu:VV2_0456, gem:GM21_1110, vvu:VV1_3111

Subsystem: Butanoate metabolism